EMBL GEMs Desulfitibacter alkalitolerans DSM 16504: genome-scale metabolic model of Desulfitibacter alkalitolerans DSM 16504
Built automatically with CarveMe from the RefSeq genome (Machado et al. 2018, PMID 30192979).

The model has 1412 reactions, 1043 metabolites and 722 genes. Metabolites by compartment: cytosol 760, periplasm 144, extracellular space 139.
The model file names no subsystems; reactions are grouped by the subsystem or pathway that their identifiers have in BiGG, VMH, KEGG or MetaCyc, so a group may be only a fragment of its pathway.

Subsystems (reactions, genes):
- Exchange and demand reactions: 140, 0
- Cell Envelope Biosynthesis: 116, 44
- Cofactor and Prosthetic Group Biosynthesis: 107, 95
- Glycerophospholipid metabolism: 101, 13
- Alternate Carbon Metabolism: 91, 71
- Nucleotide Salvage Pathway: 87, 45
- Transport, Inner Membrane: 82, 37
- Transport, Outer Membrane Porin: 62, 1
- Transport: 55, 69
- Membrane Lipid Metabolism: 35, 11
- Inorganic Ion Transport and Metabolism: 26, 14
- Arginine and proline metabolism: 25, 26
- Transport, extracellular: 25, 22
- Purine and Pyrimidine Biosynthesis: 24, 24
- Glycolysis / Gluconeogenesis: 23, 28
- Tyrosine, Tryptophan, and Phenylalanine Metabolism: 23, 31
- Reactions with no subsystem: 19, 16
- Valine, leucine, and isoleucine metabolism: 17, 20
- Methionine Metabolism: 15, 9
- Cysteine Metabolism: 14, 15
- Threonine and Lysine Metabolism: 14, 19
- Murein Biosynthesis: 13, 5
- Transport, Outer Membrane: 12, 1
- Energy Metabolism: 12, 15
- Amino acids and related molecules: 11, 9
- Histidine metabolism: 11, 13
- Oxidative Phosphorylation: 11, 17
- Murein Recycling: 10, 8
- Pentose phosphate pathway: 10, 13
- Pyruvate metabolism: 9, 10
- Citric Acid Cycle: 9, 15
- Folate Metabolism: 9, 7
- PHAs Metabolism: 8, 0
- Nitrogen metabolism: 7, 6
- Vitamins and Cofactor Biosynthesis: 7, 5
- Glycine and Serine Metabolism: 7, 10
- Glutamate metabolism: 7, 12
- Nucleotide Metabolism: 6, 5
- Alanine and Aspartate Metabolism: 6, 8
- Lysine metabolism: 6, 4
- Central Metabolism: 5, 11
- 4 hydroxyphenylacetate catabolism: 5, 2
- NAD Metabolism: 5, 4
- Amino Acid Metabolism: 4, 5
- Methylglyoxal Metabolism: 4, 4
- Anaplerotic Reactions: 4, 3
- Riboflavin metabolism: 3, 3
- Lysine biosynthesis: 3, 2
- Carbohydrates and related molecules: 3, 4
- Butanoate metabolism: 3, 3
- Aromatic Compound degradation: 3, 0
- Other Amino Acid Metabolism: 3, 4
- Wood Ljungadhl Pathway: 3, 11
- Pyrimidine metabolism: 3, 3
- Fatty acid activation: 3, 1
- Fatty Acid Metabolism: 3, 0
- Fructose and mannose metabolism: 3, 6
- Putative Transporters: 3, 0
- Glyoxylate Metabolism: 3, 2
- Glyoxylate and dicarboxylate metabolism: 3, 2
- Nucleotides and nucleic acids: 3, 4
- 1 2 Propanediol Catabolism: 2, 1
- Glycolysis: 2, 1
- Glycerolipid metabolism: 2, 4
- Tryptophan metabolism: 2, 3
- Purine metabolism: 2, 2
- Alternate Carbon and Nitrogen source, Amines and Polyamines Metabolism: 2, 1
- Folate biosynthesis: 2, 2
- Pyrimidine catabolism: 2, 2
- Membrane bioenergetics: 2, 1
- Galactose metabolism: 2, 0
- Tyrosine metabolism: 2, 1
- Biomass and maintenance functions: 2, 3
- TCA cycle: 2, 4
- Gluconeogenesis: 2, 0
- Glycine, serine, alanine, and threonine metabolism: 2, 1
- Ubiquinone and other terpenoid-quinone biosynthesis: 1, 1
- Aromatic Compounds Degradation, B Ketoadipate pathway: 1, 0
- Benzoate degradation: 1, 1
- Urea cycle and metabolism of amino groups: 1, 0
- Aminosugars metabolism: 1, 0
- Alternate Carbon, Butanediol Metabolism: 1, 3
- Nucleotides: 1, 1
- Thiamine metabolism: 1, 1
- Purine metabolism (De novo): 1, 2
- Stickland Reaction: 1, 1
- Other function: 1, 1
- Fatty Acid Degradation: 1, 1
- Methane metabolism: 1, 2
- Phosphate and sulfur: 1, 0
- Glycine, serine and threonine metabolism: 1, 2
- One carbon pool by folate: 1, 1
- Membrane Metabolism: 1, 0
- Nitrite metabolism: 1, 1
- Citrate cycle (TCA cycle): 1, 1
- Channel-type facilitator: 1, 6
- Starch and sucrose metabolism: 1, 1
- Inositol phosphate metabolism: 1, 0
- Nicotinate and nicotinamide metabolism: 1, 1
- Other: 1, 0
- Nitrate Reduction Pathway: 1, 0
- Glutathione metabolism: 1, 2
- Propanoate metabolism: 1, 2
- Redox Metabolism: 1, 1
- Vitamin B6 metabolism: 1, 1
- Secondary transporters: 1, 0
- Glycogen and sucrose metabolism: 1, 0
- SUCC transport: 1, 1
- SUC transport: 1, 0
- Sulfur metabolism: 1, 2
- Cofactor and Prosthetic Group Metabolism: 1, 2
- ATP-driven transport: 1, 9
- Aminosugar metabolism: 1, 1
- Aromatic Compounds Degradation, Toluene Pathway: 1, 0

Biomass reaction Biomass reaction: 0.000215957 10-Formyltetrahydrofolate + 0.497466 L-Alanine + 0.000215957 S-Adenosyl-L-methionine + 0.286451 L-Arginine + 0.233442 L-Asparagine + 0.233442 L-Aspartate + 52.4155 ATP + 0.00504062 Calcium + 0.00504062 Chloride + 0.000557809 Coenzyme A + 9.68419e-05 Co2+ + 0.129292 CTP + 0.000686609 Cu2+ + 0.0886878 L-Cysteine + 0.0253397 DATP + 0.0261638 DCTP + 0.0261638 DGTP + 0.0253397 DTTP + 0.000215957 Flavin adenine dinucleotide oxidized + 0.00650293 Fe2+ + 0.00756142 Fe3+ + 0.254849 L-Glutamine + 0.254849 L-Glutamate + 0.59329 Glycine + 0.208303 GTP + 47.0666 H2O + 0.0917461 L-Histidine + 0.281354 L-Isoleucine + 0.189029 Potassium + 0.436303 L-Leucine + 0.332324 L-Lysine + 0.148832 L-Methionine + 0.00840103 Magnesium + 0.000215957 5,10-Methylenetetrahydrofolate + 0.000669178 Mn2+ + 9.68419e-05 Menaquinol 8 + 0.00177318 Nicotinamide adenine dinucleotide + 0.000432883 Nicotinamide adenine dinucleotide phosphate + 0.179414 L-Phenylalanine + 0.214074 L-Proline + 0.000215957 Pyridoxal 5'-phosphate + 0.000215957 Riboflavin + 0.208977 L-Serine + 0.004201 Sulfate + 0.000215957 5,6,7,8-Tetrahydrofolate + 0.000215957 Thiamine diphosphate + 0.245675 L-Threonine + 0.0550478 L-Tryptophan + 0.133541 L-Tyrosine + 0.0968419 Undecaprenyl-diphospho-N-acetylmuramoyl-(N-acetylglucosamine)-L-ala-D-glu-meso-2,6-diaminopimeloyl-D-ala-D-ala + 0.139553 UTP + 0.409798 L-Valine + 0.000330231 Zinc => 52.2462 ADP + 52.2462 H+ + 52.242 Phosphate + 0.749462 Diphosphate